# Clade-specific metabolism

Organism: Davidia involucrata
Source: MapMan bin assignment (PLAZA 5.0)

Clade-specific metabolism > Brassicaceae (19):
Dinv41331 Dinv21650 Dinv24140 Dinv42811 Dinv29798 Dinv22808 Dinv19085 Dinv23318 Dinv41332 Dinv43290 Dinv19267 Dinv22806 Dinv39162 Dinv43289 Dinv42809 Dinv23261 Dinv43292 Dinv38158 Dinv27120

Identifier: 30
Child terms with annotated genes: Clade-specific metabolism > Brassicaceae (19)
